Organism: Solanum lycopersicum
Source: MapMan bin assignment (PLAZA 5.0)

Subunit alpha (1):
LOC543993

Subunit beta (1):
LOC101262668

MapMan bin: Amino acid metabolism > degradation > branched-chain amino acid > leucine > methylcrotonoyl-CoA carboxylase heterodimer
Identifier: 4.2.7.5.1
Parent bin: Amino acid metabolism > degradation > branched-chain amino acid > leucine
Child terms with annotated genes: Amino acid metabolism > degradation > branched-chain amino acid > leucine > methylcrotonoyl-CoA carboxylase heterodimer > subunit alpha (1); Amino acid metabolism > degradation > branched-chain amino acid > leucine > methylcrotonoyl-CoA carboxylase heterodimer > subunit beta (1)
